Organism: Psychrobacillus soli. Proteins placed by automatic annotation (unreviewed entries).

Sub-pathway: FAD from FMN
Step 1 of 1: FAD synthase (EC 2.7.7.2). Genes: FG383_16600 (A0A544STL7), FG383_16630 (A0A544STM9), FG383_16095 (A0A544SVT1)
  FMN + ATP + H(+) = FAD + diphosphate [RHEA:17237]
Step 1 of 1: FAD synthase (EC 2.7.7.2); riboflavin kinase (EC 2.7.1.26). Genes: ribF (FG383_18205, A0A544SQ13)
  FMN + ATP + H(+) = FAD + diphosphate [RHEA:17237]
  riboflavin + ATP = FMN + ADP + H(+) [RHEA:14357]

Pathway: FAD biosynthesis (cofactor biosynthesis) in Psychrobacillus soli.
